One subsystem of EMBL GEMs Bacteroides faecichinchillae JCM 17102, a genome-scale metabolic model of Bacteroides faecichinchillae JCM 17102: 67 reactions and 63 genes.
The model file names no subsystems; reactions are grouped by the subsystem or pathway that their identifiers have in BiGG, VMH, KEGG or MetaCyc, so a group may be only a fragment of its pathway.

1. S-Propane-1,2-diol facilitated transport
   (S)-Propane-1,2-diol [extracellular space] <=> (S)-Propane-1,2-diol [cytosol]

2. Lacaldehyde reductase (S-propane-1,2-diol forming), EC 1.1.1.77
   H+ + L-Lactaldehyde + NADH <=> (S)-Propane-1,2-diol + NAD+  (cytosol)
   Genes: WP_025073905.1

3. 5-dehydro-D-gluconate reductase, EC 1.1.1.69
   5-Dehydro-D-gluconate + H+ + NADPH <=> D-Gluconate + NADP+  (cytosol)
   Genes: WP_025075543.1

4. Arabinose-5-phosphate isomerase, EC 5.3.1.13
   D-Ribulose 5-phosphate <=> D-Arabinose 5-phosphate  (cytosol)
   Genes: WP_025075809.1

5. Alpha-amylase
   1,4-alpha-D-glucan => Maltohexaose  (cytosol)
   Genes: WP_025075738.1

6. Amylomaltase (maltohexaose), EC 2.4.1.25
   Maltose + Maltohexaose => D-Glucose + Maltoheptaose  (cytosol)

7. Maltodextrin glucosidase (maltoheptaose), EC 3.2.1.20
   H2O + Maltoheptaose => D-Glucose + Maltohexaose  (cytosol)
   Genes: WP_025075117.1

8. Maltodextrin glucosidase (maltohexaose), EC 3.2.1.20
   H2O + Maltohexaose => D-Glucose + Maltopentaose  (cytosol)
   Genes: WP_025075117.1

9. Maltodextrin glucosidase (maltopentaose), EC 3.2.1.74
   H2O + Maltopentaose => D-Glucose + Maltotetraose  (cytosol)
   Genes: WP_025075117.1

10. Maltodextrin glucosidase (maltotetraose)
   H2O + Maltotetraose => D-Glucose + Maltotriose  (cytosol)
   Genes: WP_025075117.1

11. Maltodextrin glucosidase (maltotriose), EC 3.2.1.20
   H2O + Maltotriose => D-Glucose + Maltose  (cytosol)
   Genes: WP_025075117.1

12. N-acetylmuramate 6-phosphate hydrolase, EC 4.2.1.126
   N-acetylmuramate 6-phosphate + H2O => N-Acetyl-D-glucosamine 6-phosphate + D-Lactate  (cytosol)
   Genes: WP_025073994.1

13. N-Acetylneuraminate lyase, EC 4.1.3.3
   N-Acetylneuraminate => N-Acetyl-D-mannosamine + Pyruvate  (cytosol)

14. Allantoate amidohydrolase, EC 3.5.3.9
   Allantoate + 2 H+ + 2 H2O => CO2 + 2 Ammonium + (-)-Ureidoglycolate  (cytosol)

15. L-fucose isomerase, EC 5.3.1.3
   D Arabinose <=> D-Ribulose  (cytosol)
   Genes: WP_033887084.1

16. Deoxyribokinase, EC 2.7.1.15
   ATP + Deoxyribose => 2-Deoxy-D-ribose 5-phosphate + ADP + H+  (cytosol)
   Genes: WP_025073707.1 or WP_025073708.1 or WP_025074005.1

17. Deoxyribose-phosphate aldolase, EC 4.1.2.4
   2-Deoxy-D-ribose 5-phosphate => Acetaldehyde + Glyceraldehyde 3-phosphate  (cytosol)
   Genes: WP_025075555.1 or WP_025076280.1

18. Tagatose-bisphosphate aldolase, EC 4.1.2.40
   D-Tagatose 1,6-biphosphate <=> Dihydroxyacetone phosphate + Glyceraldehyde 3-phosphate  (cytosol)

19. Alkaline phosphatase, EC 3.1.3.2
   Dihydroxyacetone phosphate + H2O => Dihydroxyacetone + Phosphate  (cytosol)
   Genes: WP_025073951.1

20. Glycerol-3-phosphate dehydrogenase (NADP), EC 1.1.1.94
   Glycerol 3-phosphate + NADP+ <=> Dihydroxyacetone phosphate + H+ + NADPH  (cytosol)
   Genes: WP_025074476.1

21. Rhamnulose-1-phosphate aldolase, EC 4.1.2.19
   L-Rhamnulose 1-phosphate <=> Dihydroxyacetone phosphate + L-Lactaldehyde  (cytosol)
   Genes: WP_025073906.1

22. Lactaldehyde dehydrogenase, EC 1.2.1.22
   H2O + L-Lactaldehyde + NAD+ => 2 H+ + L-Lactate + NADH  (cytosol)

23. D(-)-tartrate dehydratase, EC 4.2.1.81
   D-tartrate => H2O + Oxaloacetate  (cytosol)
   Genes: WP_025074112.1

24. Glycerol-3-phosphatase, EC 3.1.3.21
   Glycerol 3-phosphate + H2O => Glycerol + Phosphate  (cytosol)
   Genes: WP_025074665.1

25. L-galactonate oxidoreductase, EC 1.1.1.
   L-Galactonate + NAD+ => H+ + NADH + D-Tagaturonate  (cytosol)
   Genes: WP_025076279.1

26. Glucuronate isomerase (D-galacturonate), EC 5.3.1.12
   D-Galacturonate <=> D-Tagaturonate  (cytosol)
   Genes: WP_025075324.1

27. A-galactosidase (melibiose), EC 3.2.1.22
   H2O + Melibiose => D-Galactose + D-Glucose  (cytosol)
   Genes: WP_025074744.1 or WP_025075117.1

28. Galactokinase, EC 2.7.1.6
   ATP + D-Galactose <=> ADP + Alpha-D-Galactose 1-phosphate + H+  (cytosol)
   Genes: WP_025074575.1

29. UDPglucose--hexose-1-phosphate uridylyltransferase, EC 2.7.7.12
   Alpha-D-Galactose 1-phosphate + UDPglucose <=> D-Glucose 1-phosphate + UDPgalactose  (cytosol)

30. Phosphoglucomutase, EC 5.4.2.5
   D-Glucose 1-phosphate <=> D-Glucose 6-phosphate  (cytosol)
   Genes: WP_025073581.1 or WP_025074473.1 or WP_025074717.1

31. UDPglucose 4-epimerase, EC 5.1.3.2
   UDPglucose <=> UDPgalactose  (cytosol)
   Genes: WP_025073520.1 or WP_025073752.1 or WP_025075125.1 or WP_025076349.1 or WP_033886951.1

32. Galactitol-1-phosphate dehydrogenase, EC 1.1.1.251, 1.1.1.
   Galactitol 1-phosphate + NAD+ <=> H+ + NADH + D-Tagatose 6-phosphate  (cytosol)

33. Phosphofructokinase, EC 2.7.1.56
   ATP + D-Tagatose 6-phosphate => ADP + H+ + D-Tagatose 1,6-biphosphate  (cytosol)
   Genes: WP_025074523.1 or WP_025074667.1

34. Glucuronate isomerase (D-glucuronate), EC 5.3.1.12
   D-Glucuronate <=> D-Fructuronate  (cytosol)
   Genes: WP_025075324.1

35. Mannonate oxidoreductase, EC 1.1.1.57
   D-Mannonate + NAD+ <=> D-Fructuronate + H+ + NADH  (cytosol)
   Genes: WP_025075090.1

36. Hydroxypyruvate reductase (NADH), EC 1.1.1.81
   H+ + Hydroxypyruvate + NADH => (R)-Glycerate + NAD+  (cytosol)
   Genes: WP_025074242.1 or WP_025075755.1

37. Ketoinositol reductase
   Myo-Inositol + NADP+ <=> H+ + NADPH + 2-Inosose  (cytosol)
   Genes: WP_025073998.1 or WP_025075900.1

38. B-galactosidase, EC 3.2.1.23
   H2O + Lactose => D-Galactose + D-Glucose  (cytosol)
   Genes: WP_025074971.1 or WP_025075570.1 or WP_025075835.1

39. B-galactosidase, EC 3.2.1.23
   H2O + Lactose => D-Galactose + D-Glucose  (periplasm)
   Genes: WP_025074971.1

40. D-mannonate hydrolyase, EC 4.2.1.8
   D-Mannonate => 2-Dehydro-3-deoxy-D-gluconate + H2O  (cytosol)

41. 2-dehydro-3-deoxygluconokinase, EC 2.7.1.45
   2-Dehydro-3-deoxy-D-gluconate + ATP => 2-Dehydro-3-deoxy-D-gluconate 6-phosphate + ADP + H+  (cytosol)
   Genes: WP_025073699.1 or WP_025075082.1

42. 2-Oxobutanoate formate lyase, EC 2.3.1.54
   2-Oxobutanoate + CoA => Formate + Propanoyl-CoA  (cytosol)
   Genes: WP_025075015.1 or (WP_025075015.1 and WP_025075016.1)

43. Pyruvate synthase
   2-Oxobutanoate + CoA + Ferredoxin (oxidized form 4:2) <=> CO2 + H+ + Propanoyl-CoA + Ferredoxin (reduced form 4:2)  (cytosol)
   Genes: WP_025074588.1 and WP_025074589.1 and WP_025074590.1 and WP_033886607.1

44. 4-methyl-2-oxopentaoate dehydrogenase (ferredoxin)
   4-Methyl-2-oxopentanoate + CoA + Ferredoxin (oxidized form 4:2) <=> CO2 + H+ + Isovaleryl-CoA + Ferredoxin (reduced form 4:2)  (cytosol)
   Genes: WP_025074588.1 and WP_025074589.1 and WP_025074590.1 and WP_033886607.1

45. 3-methyl-2-oxobutanoate dehydrogenase (ferredoxin)
   3-Methyl-2-oxobutanoate + CoA + Ferredoxin (oxidized form 4:2) <=> CO2 + H+ + Isobutyryl-CoA + Ferredoxin (reduced form 4:2)  (cytosol)
   Genes: WP_025074588.1 and WP_025074589.1 and WP_025074590.1 and WP_033886607.1

46. Propanoyl-CoA: succinate CoA-transferase, EC 2.8.3.1
   Propanoyl-CoA + Succinate => Propionate (n-C3:0) + Succinyl-CoA  (cytosol)
   Genes: WP_025075515.1

47. Acetate-CoA ligase (ADP-forming), EC 6.2.1.13
   ATP + CoA + Propionate (n-C3:0) => ADP + Phosphate + Propanoyl-CoA  (cytosol)

48. Phosphate acetyltransferase, EC 2.3.1.8
   Phosphate + Propanoyl-CoA => CoA + Propanoyl phosphate  (cytosol)

49. Propionate kinase, EC 2.7.2.15
   ADP + Propanoyl phosphate <=> ATP + Propionate (n-C3:0)  (cytosol)
   Genes: WP_025073967.1

50. Methylmalonyl-CoA mutase
   Succinyl-CoA => (S)-Methylmalonyl-CoA  (cytosol)
   Genes: WP_025074492.1

51. Methylmalonyl-CoA decarboxylase, EC 4.1.1.9
   H+ + (S)-Methylmalonyl-CoA => CO2 + Propanoyl-CoA  (cytosol)

52. Methylmalonyl-CoA epimerase, EC 5.1.99.1
   (R)-Methylmalonyl-CoA <=> (S)-Methylmalonyl-CoA  (cytosol)

53. Methylmalonyl-CoA mutase, EC 5.4.99.2
   Succinyl-CoA => (R)-Methylmalonyl-CoA  (cytosol)
   Genes: WP_025074492.1

54. Phenylacetate-CoA ligase, EC 6.2.1.30
   ATP + CoA + Phenylacetic acid => AMP + Phenylacetyl-CoA + Diphosphate  (cytosol)
   Genes: WP_025073486.1

55. Phosphomannomutase, EC 5.4.2.8
   D-Mannose 1-phosphate <=> D-Mannose 6-phosphate  (cytosol)
   Genes: WP_025074373.1 or WP_025075281.1 or WP_025075695.1

56. Mannose-6-phosphate isomerase, EC 5.3.1.8
   D-Mannose 6-phosphate <=> D-Fructose 6-phosphate  (cytosol)
   Genes: WP_025073477.1 or WP_025074572.1 or WP_025075495.1

57. D-fructose 6-phosphate phosphatase
   D-Fructose 6-phosphate + H2O => D-Fructose + Phosphate  (cytosol)
   Genes: WP_025074665.1

58. Hexokinase (D-fructose:ATP), EC 2.7.1.4
   ATP + D-Fructose => ADP + D-Fructose 6-phosphate + H+  (cytosol)
   Genes: WP_025074818.1 or WP_025075808.1

59. Mannose 6-phosphate phosphatase
   H2O + D-Mannose 6-phosphate => D-Mannose + Phosphate  (cytosol)
   Genes: WP_025073959.1 or WP_025074665.1

60. Hexokinase (D-mannose:ATP), EC 2.7.1.7
   ATP + D-Mannose => ADP + H+ + D-Mannose 6-phosphate  (cytosol)

61. L-rhamnose isomerase, EC 5.3.1.14
   L-Rhamnose <=> L-Rhamnulose  (cytosol)

62. Rhamnulokinase, EC 2.7.1.5
   ATP + L-Rhamnulose => ADP + H+ + L-Rhamnulose 1-phosphate  (cytosol)
   Genes: WP_025073907.1

63. Sucrose hydrolyzing enzyme, EC 3.2.1.48
   H2O + Sucrose => D-Fructose + D-Glucose  (cytosol)
   Genes: WP_025074663.1

64. Xylose isomerase, EC 5.3.1.5
   D-Xylose <=> D-Xylulose  (cytosol)

65. Xylulokinase, EC 2.7.1.17
   ATP + D-Xylulose => ADP + H+ + D-Xylulose 5-phosphate  (cytosol)
   Genes: WP_025076278.1

66. Ribose 5-phosphate phosphatase
   H2O + Alpha-D-Ribose 5-phosphate => Phosphate + D-Ribose  (cytosol)
   Genes: WP_025074665.1

67. Ribokinase, EC 2.7.1.15
   ATP + D-Ribose => ADP + H+ + Alpha-D-Ribose 5-phosphate  (cytosol)
   Genes: WP_025073707.1 or WP_025073708.1 or WP_025074005.1

Genes: WP_025075543.1, WP_025075809.1, WP_025075738.1, WP_025073994.1, WP_025073951.1, WP_033887084.1, WP_025073699.1, WP_025075082.1, WP_025073707.1, WP_025073708.1, WP_025074005.1, WP_025075555.1, WP_025076280.1, WP_025074112.1, WP_025074665.1, WP_025074476.1, WP_025076279.1, WP_025074575.1, WP_025074744.1, WP_025075117.1, WP_025075324.1, WP_025074818.1, WP_025075808.1, WP_025074242.1, WP_025075755.1, WP_025073998.1, WP_025075900.1, WP_025074971.1, WP_025075570.1, WP_025075835.1, WP_025073905.1, WP_025073477.1, WP_025074572.1, WP_025075495.1, WP_025075090.1, WP_025074492.1, WP_025073959.1, WP_025075015.1, WP_025075016.1, WP_025073486.1, WP_025074523.1, WP_025074667.1, WP_025073581.1, WP_025074473.1, WP_025074717.1, WP_025074373.1, WP_025075281.1, WP_025075695.1, WP_025074588.1, WP_025074589.1, WP_025074590.1, WP_033886607.1, WP_025073967.1, WP_025075515.1, WP_025073907.1, WP_025073906.1, WP_025074663.1, WP_025073520.1, WP_025073752.1, WP_025075125.1, WP_025076349.1, WP_033886951.1, WP_025076278.1

Subsystem: Alternate Carbon Metabolism